Amino Acid Metabolism in Pseudomonas flexibilis JCM 14085
Subsystem of EMBL GEMs Pseudomonas flexibilis JCM 14085, a genome-scale metabolic model of Pseudomonas flexibilis JCM 14085. It holds 5 reactions and 5 genes.
The model file names no subsystems; reactions are grouped by the subsystem or pathway that their identifiers have in BiGG, VMH, KEGG or MetaCyc, so a group may be only a fragment of its pathway.

- L-Alanine + H2O + NAD+ => H+ + NADH + Ammonium + Pyruvate in the cytosol. L-alanine dehydrogenase (EC 1.4.1.1), encoded by WP_027588885.1.
- L-Aspartate 4-semialdehyde + H+ + NADPH + Putrescine => H2O + NADP+ + Carboxyspermidine in the cytosol. Carboxyspermidine dehydrogenase (EC 1.5.1.43), encoded by WP_027589704.1.
- H+ + Carboxyspermidine => CO2 + Spermidine in the cytosol. Carboxynorspermidine decarboxylase (EC 4.1.1.96), encoded by WP_027589705.1.
- N2-Acetyl-L-ornithine + L-Glutamate <=> N-Acetyl-L-glutamate + Ornithine in the cytosol. Ornithine transacetylase (EC 2.3.1.35), encoded by WP_039606462.1.
- L-Homoserine + O-Phospho-L-serine => O-Phospho-L-homoserine + L-Serine in the cytosol. Phosphoserine:homoserine phosphotransferase, encoded by WP_039606717.1.

Genes: WP_027588885.1, WP_027589705.1, WP_027589704.1, WP_039606462.1, WP_039606717.1